EMBL GEMs Streptomyces scopuliridis RB72 NRRL B 24574: 4 hydroxyphenylacetate catabolism
Organism: Streptomyces scopuliridis RB72 NRRL B 24574
6 reactions and 4 genes.
The model file names no subsystems; reactions are grouped by the subsystem or pathway that their identifiers have in BiGG, VMH, KEGG or MetaCyc, so a group may be only a fragment of its pathway.

1. 4 hydroxyphenylacetate 3 monooxygenase FADH2 (4HOXPACMOF), EC 1.14.14.9
   Flavin adenine dinucleotide reduced + O2 + 4-Hydroxyphenylacetate -> Flavin adenine dinucleotide oxidized + H2O + 3-4-Dihydroxyphenylacetate  (cytosol)
   Genes: WP_051746480.1

2. 3 4 dihydroxyphenylacetate 2 3 dioxygenase (DHPDO), EC 1.13.11.15
   O2 + 3-4-Dihydroxyphenylacetate -> H+ + 2-Hydroxy-5-carboxymethylmuconate-Semialdehyde  (cytosol)

3. 4 hydroxyphenylacetate 3 monooxygenase nadh (HPA3MO), EC 1.14.14.9
   H+ + Nicotinamide adenine dinucleotide - reduced + O2 + 4-Hydroxyphenylacetate -> H2O + Nicotinamide adenine dinucleotide + 3-4-Dihydroxyphenylacetate  (cytosol)
   Genes: WP_051746480.1

4. 5 carboxy 2 oxohept 3 enedioate decarboxylation (OPTCCL)
   H+ + 5-Carboxy-2-oxohept-3-enedioate -> CO2 + 2-Hydroxyhepta-2-4-dienedioate  (cytosol)
   Genes: WP_030349469.1

5. 2hh24dd hydratase (2HH24DDH)
   H2O + 2-Hydroxyhepta-2-4-dienedioate -> 4-Hydroxy-2-ketopimelate  (cytosol)
   Genes: WP_030352093.1

6. 4h2kpi Lyase (4H2KPILY), EC 4.1.2.52
   4-Hydroxy-2-ketopimelate -> Pyruvate + Succinic semialdehyde  (cytosol)
   Genes: WP_030354821.1

Genes: WP_030352093.1, WP_030354821.1, WP_051746480.1, WP_030349469.1